A KEGG organism pathway
Organism: Veillonella rodentium (Prokaryotes > Bacteria > other Bacillota > Veillonella)
Derived from the reference map by orthology, which does not show that the pathway is active here.

Reaction sequence 1 (genes listed for only part of it)
(1) L-Aspartate => 4-Phospho-L-aspartate. ATP + L-Aspartate <=> ADP + 4-Phospho-L-aspartate (R00480, EC 2.7.2.4). Catalysed by aspartate kinase: lysC (44547418_01195).
(2) 4-Phospho-L-aspartate => L-Aspartate 4-semialdehyde. L-Aspartate 4-semialdehyde + Orthophosphate + NADP+ <=> 4-Phospho-L-aspartate + NADPH + H+ (R02291, EC 1.2.1.11). Catalysed by aspartate-semialdehyde dehydrogenase: asd (44547418_00947).
(3) L-Aspartate 4-semialdehyde <=> L-Homoserine. L-Homoserine + NAD+ <=> L-Aspartate 4-semialdehyde + NADH + H+ (R01773, EC 1.1.1.3). Catalysed by homoserine dehydrogenase: hom (44547418_00916). Alternatively: L-Homoserine + NADP+ <=> L-Aspartate 4-semialdehyde + NADPH + H+ (R01775, EC 1.1.1.3). Catalysed by homoserine dehydrogenase: hom.
(4) L-Homoserine <=> O-Succinyl-L-homoserine. Succinyl-CoA + L-Homoserine <=> CoA + O-Succinyl-L-homoserine (R01777, EC 2.3.1.46). Catalysed by homoserine O-succinyltransferase/O-acetyltransferase: metA (44547418_00282).
(5) O-Succinyl-L-homoserine => L-Cystathionine. O-Succinyl-L-homoserine + L-Cysteine <=> L-Cystathionine + Succinate (R03260, EC 2.5.1.48). Catalysed by cystathionine gamma-synthase: metB (44547418_00280).
(6) From the product of step 3: L-Homoserine => O-Phospho-L-homoserine. ATP + L-Homoserine <=> ADP + O-Phospho-L-homoserine (R01771, EC 2.7.1.39). Catalysed by homoserine kinase: thrB (44547418_00917).
(7) O-Phospho-L-homoserine => L-Cystathionine. Reaction R13363. No gene is listed for this step.
(8) L-Cystathionine => L-Homocysteine. L-Cystathionine + H2O <=> L-Homocysteine + Ammonia + Pyruvate (R01286, EC 4.4.1.13). Catalysed by cysteine-S-conjugate beta-lyase: patB (44547418_00281).
(9) L-Homocysteine => L-Methionine. 5-Methyltetrahydrofolate + L-Homocysteine <=> Tetrahydrofolate + L-Methionine (R00946, EC 2.1.1.13). Catalysed by 5-methyltetrahydrofolate--homocysteine methyltransferase: metH (44547418_01907).

Reaction sequence 2
(1) L-Serine <=> O-Acetyl-L-serine. L-Serine + Acetyl-CoA <=> O-Acetyl-L-serine + CoA (R00586, EC 2.3.1.30). Catalysed by serine O-acetyltransferase: cysE (44547418_00150).
(2) O-Acetyl-L-serine + Hydrogen sulfide => L-Cysteine. O-Acetyl-L-serine + Hydrogen sulfide <=> L-Cysteine + Acetate (R00897, EC 2.5.1.47). Catalysed by cysteine synthase: cysK (44547418_01680).

Reaction sequence 3 (genes listed for only part of it)
(1) L-Methionine => S-Adenosyl-L-methionine. Orthophosphate + Diphosphate + S-Adenosyl-L-methionine <=> ATP + L-Methionine + H2O (R00177, EC 2.5.1.6). Catalysed by S-adenosylmethionine synthetase: metK (44547418_00861).
(2) S-Adenosyl-L-methionine => S-Adenosyl-L-homocysteine. S-Adenosyl-L-methionine + DNA cytosine <=> S-Adenosyl-L-homocysteine + 5-Methylcytosine in DNA (R04858, EC 2.1.1.37). Catalysed by DNA (cytosine-5)-methyltransferase 1: haeIIIM (44547418_00477).
(3) S-Adenosyl-L-homocysteine => L-Homocysteine. S-Adenosyl-L-homocysteine + H2O <=> Adenosine + L-Homocysteine (R00192, EC 3.13.2.1). Catalysed by adenosylhomocysteinase: ahcY (44547418_00963).
(4) L-Serine + L-Homocysteine => L-Cystathionine. Reaction R01290. No gene is listed for this step.

Further reactions
* S-Adenosyl-L-methionine => S-Adenosylmethioninamine. S-Adenosyl-L-methionine + H+ <=> S-Adenosylmethioninamine + CO2 (R00178, EC 4.1.1.50). Catalysed by S-adenosylmethionine decarboxylase: speD (44547418_00455).
* S-Adenosylmethioninamine => 5'-Methylthioadenosine. S-Adenosylmethioninamine + Putrescine <=> 5'-Methylthioadenosine + Spermidine (R01920, EC 2.5.1.16). Catalysed by spermidine synthase: speE (44547418_01461).
* 5'-Methylthioadenosine => S-Methyl-5-thio-D-ribose 1-phosphate. 5'-Methylthioadenosine + Orthophosphate <=> Adenine + S-Methyl-5-thio-D-ribose 1-phosphate (R01402, EC 2.4.2.28). Catalysed by purine-nucleoside/S-methyl-5'-thioadenosine phosphorylase / adenosine deaminase: yfiH (44547418_01509).
* S-Methyl-5-thio-D-ribose 1-phosphate <=> S-Methyl-5-thio-D-ribulose 1-phosphate (R04420, EC 5.3.1.23). Catalysed by methylthioribose-1-phosphate isomerase: mtnA (44547418_00964).
* 4-Methylthio-2-oxobutanoic acid => L-Methionine. 4-Methylthio-2-oxobutanoic acid + L-Glutamate <=> L-Methionine + 2-Oxoglutarate (R07396, EC 2.6.1.57). Catalysed by aromatic-amino-acid transaminase: aspC_2 (44547418_01174).
* Methanethiol => L-Methionine. O-Acetyl-L-homoserine + Methanethiol <=> L-Methionine + Acetate (R00651, EC 2.5.1.49). Catalysed by O-acetylhomoserine (thiol)-lyase: mdeA (44547418_00283).
* 5'-Methylthioadenosine => 5'-S-Methyl-5'-thioinosine. 5'-Methylthioadenosine + H2O <=> 5'-S-Methyl-5'-thioinosine + Ammonia (R09660, EC 3.5.4.31). Catalysed by 5-methylthioadenosine/S-adenosylhomocysteine deaminase: mtaD (44547418_00962).
* 5'-S-Methyl-5'-thioinosine => S-Methyl-5-thio-D-ribose 1-phosphate. 5'-S-Methyl-5'-thioinosine + Orthophosphate <=> Hypoxanthine + S-Methyl-5-thio-D-ribose 1-phosphate (R09668, EC 2.4.2.44). Catalysed by 5'-methylthioinosine phosphorylase: 44547418_00965.
* S-Methyl-5-thio-D-ribulose 1-phosphate <=> S-Methyl-1-thio-D-xylulose 5-phosphate (R12718, EC 5.3.3.23). Catalysed by S-methyl-5-thioribulose 1-phosphate isomerase: mtnW (44547418_01345).
* S-Methyl-1-thio-D-xylulose 5-phosphate => 1-Deoxy-D-xylulose 5-phosphate. S-Methyl-1-thio-D-xylulose 5-phosphate + Glutathione <=> 1-Deoxy-D-xylulose 5-phosphate + S-(Methylsulfanyl)glutathione (R12946, EC 2.8.4.6). Catalysed by S-methyl-1-thioxylulose 5-phosphate methylthiotransferase: 44547418_01521.
* L-Homocysteine => L-Methionine. S-Methyl-L-methionine + L-Homocysteine <=> 2 L-Methionine (R11063, EC 2.1.1.10). Catalysed by homocysteine S-methyltransferase: mmuM (44547418_00379).
* S-Inosyl-L-homocysteine => S-Adenosyl-L-homocysteine. S-Adenosyl-L-homocysteine + H2O <=> S-Inosyl-L-homocysteine + Ammonia (R00193, EC 3.5.4.28). Catalysed by 5-methylthioadenosine/S-adenosylhomocysteine deaminase: mtaD.
* L-Homoserine => O-Acetyl-L-homoserine. Acetyl-CoA + L-Homoserine <=> CoA + O-Acetyl-L-homoserine (R01776, EC 2.3.1.31). Catalysed by homoserine O-succinyltransferase/O-acetyltransferase: metA.
* O-Acetyl-L-homoserine => L-Homocysteine. O-Acetyl-L-homoserine + Hydrogen sulfide <=> L-Homocysteine + Acetate (R01287, EC 2.5.1.49). Catalysed by O-acetylhomoserine (thiol)-lyase: mdeA.
* O-Acetyl-L-homoserine => L-Homocysteine. O-Acetyl-L-homoserine + Thiosulfate + Thioredoxin + H+ <=> L-Homocysteine + Sulfite + Thioredoxin disulfide + Acetate (R02026). Catalysed by cystathionine gamma-synthase: metB; O-acetylhomoserine (thiol)-lyase: mdeA.
* O-Acetyl-L-homoserine => L-Cystathionine. O-Acetyl-L-homoserine + L-Cysteine <=> L-Cystathionine + Acetate (R03217, EC 2.5.1.48). Catalysed by cystathionine gamma-synthase: metB.
* O-Succinyl-L-homoserine => 2-Oxobutanoate. O-Succinyl-L-homoserine + H2O <=> 2-Oxobutanoate + Succinate + Ammonia (R00999, EC 2.5.1.48). Catalysed by cystathionine gamma-synthase: metB.
* 2-Oxobutanoate <=> (S)-2-Aminobutanoate. (S)-2-Aminobutanoate + 2-Oxoglutarate <=> 2-Oxobutanoate + L-Glutamate (R10991, EC 2.6.1.42). Catalysed by branched-chain amino acid aminotransferase: ilvE (44547418_00754).
* O-Succinyl-L-homoserine => L-Homocysteine. O-Succinyl-L-homoserine + Hydrogen sulfide <=> L-Homocysteine + Succinate (R01288, EC 2.5.1.48). Catalysed by cystathionine gamma-synthase: metB.
* L-Cysteine <=> Pyruvate. L-Cysteine + H2O <=> Hydrogen sulfide + Pyruvate + Ammonia (R00782, EC 4.4.1.13). Catalysed by cysteine-S-conjugate beta-lyase: patB.
* 3-Sulfino-L-alanine => 3-Sulfinylpyruvate. 3-Sulfino-L-alanine + 2-Oxoglutarate <=> 3-Sulfinylpyruvate + L-Glutamate (R02619, EC 2.6.1.1). Catalysed by aspartate aminotransferase: aspC_1 (44547418_00073).
* Mercaptopyruvate => 3-Mercaptolactate. 3-Mercaptolactate + NAD+ <=> Mercaptopyruvate + NADH + H+ (R03104, EC 1.1.1.27). Catalysed by L-lactate dehydrogenase: ldhB (44547418_00518).
* Mercaptopyruvate => Pyruvate. Mercaptopyruvate + Thioredoxin <=> Hydrogen sulfide + Pyruvate + Thioredoxin disulfide (R03105, EC 2.8.1.2). Catalysed by thiosulfate/3-mercaptopyruvate sulfurtransferase: sseA (44547418_01656).
* L-Cysteine <=> Mercaptopyruvate. L-Cysteine + 2-Oxoglutarate <=> Mercaptopyruvate + Glutamate (R00896, EC 2.6.1.1). Catalysed by aspartate aminotransferase: aspC_1.
* L-Cysteate <=> 3-Sulfopyruvate. L-Cysteate + 2-Oxoglutarate <=> 3-Sulfopyruvate + L-Glutamate (R02433, EC 2.6.1.1). Catalysed by aspartate aminotransferase: aspC_1.
* L-Cystine => Thiocysteine. L-Cystine + H2O <=> Pyruvate + Ammonia + Thiocysteine (R02408, EC 4.4.1.13). Catalysed by cysteine-S-conjugate beta-lyase: patB.
* L-Serine => Dehydroalanine. L-Serine <=> Dehydroalanine + H2O (R00590, EC 4.3.1.17). Catalysed by L-serine dehydratase: sdhA_1 (44547418_01620), sdhB (44547418_01621).
* O-Phospho-L-serine => L-Cysteine. O-Phospho-L-serine + Hydrogen sulfide <=> L-Cysteine + Orthophosphate (R07274, EC 2.5.1.47). Catalysed by cysteine synthase: cysK.

Compounds on the reference map, across all species
S-Adenosyl-L-methionine; S-Adenosyl-L-homocysteine; Pyruvate; L-Alanine; L-Aspartate; Glutathione; Sulfate; L-Serine; L-Methionine; Sulfite; L-Cysteine; 2-Oxobutanoate; L-Homocysteine; 5'-Methylthioadenosine; 3-Phospho-D-glycerate; L-Homoserine; Hydrogen sulfide; Methanethiol; L-Aspartate 4-semialdehyde; L-Cystine; L-Cysteate; 3-Sulfino-L-alanine; D-Cysteine; Mercaptopyruvate; O-Acetyl-L-serine; O-Phospho-L-serine; O-Acetyl-L-homoserine; O-Succinyl-L-homoserine; S-Adenosylmethioninamine; 4-Methylthio-2-oxobutanoic acid; 1-Aminocyclopropane-1-carboxylate; L-Homocystine; Thiocysteine; Dehydroalanine; L-Cystathionine; (S)-2-Aminobutanoate; L-Methionine S-oxide; 4-Phospho-L-aspartate; 5-Methylthio-D-ribose; N-Formylmethionine; 3-Phosphonooxypyruvate; S-Inosyl-L-homocysteine; S-Ribosyl-L-homocysteine; S-Methyl-5-thio-D-ribose 1-phosphate; S-Methyl-5-thio-D-ribulose 1-phosphate; Nicotianamine; Aminoacyl-L-methionine; S-Glutathionyl-L-cysteine; 3-Sulfinylpyruvate; 3-Sulfopyruvate; 3-Mercaptolactate; S-Sulfo-L-cysteine; Ethylene; 3-(Methylthio)propanoate; Sulfur dioxide; 1-Deoxy-D-xylulose 5-phosphate; HSO3-; (S)-3-Sulfolactate; (2R)-3-Sulfolactate; 1,2-Dihydroxy-5-(methylthio)pent-1-en-3-one; 2,3-Diketo-5-methylthiopentyl-1-phosphate; 2-Hydroxy-3-keto-5-methylthiopentenyl-1-phosphate; N-Acyl-L-homoserine lactone; 5'-S-Methyl-5'-thioinosine; gamma-L-Glutamyl-L-2-aminobutyrate; Ophthalmate; S-Methyl-1-thio-D-xylulose 5-phosphate

The pathway described above: Cysteine and methionine metabolism - Veillonella rodentium
KEGG pathway vrm00270
Class: Metabolism > Amino acid metabolism

Cysteine and methionine are sulfur-containing amino acids. Cysteine is synthesized from serine through different pathways in different organism groups. In bacteria and plants, cysteine is converted from serine (via acetylserine) by transfer of hydrogen sulfide. In animals, methionine-derived homocysteine is used as sulfur source and its condensation product with serine (cystathionine) is converted to cysteine. Cysteine is metabolized to pyruvate in multiple routes. Methionine is an essential amino acid, which animals cannot synthesize. In bacteria and plants, methionine is synthesized from aspartate. S-Adenosylmethionine (SAM), synthesized from methionine and ATP, is a methyl group donor in many important transfer reactions including DNA methylation for regulation of gene expression. SAM may also be used to regenerate methionine in the methionine salvage pathway.

Modules complete in this genome
* Cysteine biosynthesis, serine => cysteine (M00021)
* Methionine biosynthesis, aspartate => homoserine => methionine (M00017)

Related pathways
* Glycolysis / Gluconeogenesis; Alanine, aspartate and glutamate metabolism; Glycine, serine and threonine metabolism; Valine, leucine and isoleucine biosynthesis; Taurine and hypotaurine metabolism; Glutathione metabolism; Pyruvate metabolism; Propanoate metabolism; Pantothenate and CoA biosynthesis; Terpenoid backbone biosynthesis; Sulfur metabolism
